Pentose and glucuronate interconversions - Xanthomonas theicola
KEGG pathway xth00040
Organism: Xanthomonas theicola (Prokaryotes > Bacteria > other Gammaproteobacteria > Xanthomonas)
Projected from a reference pathway through KEGG orthologs, so not all of it need apply to this organism.
Only part of this genome's gene assignments is listed here.
Class: Metabolism > Carbohydrate metabolism

Pectin degradation (module M00081, partly present):
1. Pectin => Pectate. Pectin + n H2O <=> n Methanol + Pectate (R02362, EC 3.1.1.11). Catalysed by pectinesterase: G4Q83_12435.
2. Pectate => Digalacturonate. Pectate + H2O <=> Digalacturonate + Pectate (R02360, EC 3.2.1.15). Catalysed by polygalacturonase: G4Q83_12440, G4Q83_16225.
3. Digalacturonate => D-Galacturonate. Reaction R07413.

Further reactions:
UDP-glucose <=> UDP-glucuronate. UDP-glucose + H2O + 2 NAD+ <=> UDP-glucuronate + 2 NADH + 2 H+ (R00286, EC 1.1.1.22). Catalysed by UDPglucose 6-dehydrogenase: G4Q83_10430.
D-Xylulose <=> D-Xylulose 5-phosphate. ATP + D-Xylulose <=> ADP + D-Xylulose 5-phosphate (R01639, EC 2.7.1.17). Catalysed by xylulokinase: xylB (G4Q83_07970).
D-Glucose 1-phosphate => UDP-glucose. UTP + D-Glucose 1-phosphate <=> Diphosphate + UDP-glucose (R00289, EC 2.7.7.9). Catalysed by UTP--glucose-1-phosphate uridylyltransferase: galU (G4Q83_08225).
D-Xylose => D-Xylonolactone. D-Xylose + NAD+ <=> D-Xylonolactone + NADH + H+ (R01429, EC 1.1.1.175). Catalysed by D-xylose 1-dehydrogenase: G4Q83_01420, G4Q83_21340.
2,5-Dioxopentanoate => 2-Oxoglutarate. 2,5-Dioxopentanoate + NADP+ + H2O <=> 2-Oxoglutarate + NADPH + H+ (R00264, EC 1.2.1.26). Catalysed by 2,5-dioxopentanoate dehydrogenase: G4Q83_06295.
2,5-Dioxopentanoate => 2-Oxoglutarate. 2,5-Dioxopentanoate + NAD+ + H2O <=> 2-Oxoglutarate + NADH + H+ (R11768, EC 1.2.1.-). Catalysed by alpha-ketoglutaric semialdehyde dehydrogenase: G4Q83_06385, G4Q83_21365.
D-Xylose <=> D-Xylulose (R01432, EC 5.3.1.5). Catalysed by xylose isomerase: xylA (G4Q83_07975).
Pectate => D-Galacturonate. Pectate + H2O <=> D-Galacturonate + Pectate (R01982, EC 3.2.1.15). Catalysed by polygalacturonase: G4Q83_12440, G4Q83_16225.
D-Ribulose 5-phosphate <=> D-Xylulose 5-phosphate (R01529, EC 5.1.3.1). Catalysed by ribulose-phosphate 3-epimerase: G4Q83_16910.
